EMBL GEMs Aquimarina latercula DSM 2041: Vitamins and Cofactor Biosynthesis
Organism: Aquimarina latercula DSM 2041
6 reactions and 4 genes.
The model file names no subsystems; reactions are grouped by the subsystem or pathway that their identifiers have in BiGG, VMH, KEGG or MetaCyc, so a group may be only a fragment of its pathway.

1. Acyl Carrier Protein Synthase (ACPS), EC 3.6.1.-
   CoA + H2O → 2 H+ + Pantetheine 4'-phosphate + Adenosine 3',5'-bisphosphate  (cytosol)
   Genes: WP_027392180.1

2. Oxygen Independent coproporphyrinogen-III oxidase (CPPPGOAN2)
   2 S-Adenosyl-L-methionine + Coproporphyrinogen III + 2 NADPH + 2 Ferredoxin (oxidized form 4:2) → 2 CO2 + 2 5'-Deoxyadenosine + 2 H+ + 2 L-Methionine + 2 NADP+ + Protoporphyrinogen IX + 2 Ferredoxin (reduced form 4:2)  (cytosol)
   Genes: WP_027392998.1

3. Hydroxymethylpyrimidine kinase (CTP) (HMPK2)
   4-Amino-5-hydroxymethyl-2-methylpyrimidine + CTP → 4-Amino-2-methyl-5-phosphomethylpyrimidine + CDP + H+  (cytosol)
   Genes: WP_027394820.1

4. Hydroxymethylpyrimidine kinase (UTP) (HMPK3)
   4-Amino-5-hydroxymethyl-2-methylpyrimidine + UTP → 4-Amino-2-methyl-5-phosphomethylpyrimidine + H+ + UDP  (cytosol)
   Genes: WP_027394820.1

5. Hydroxymethylpyrimidine kinase (GTP) (HMPK4)
   4-Amino-5-hydroxymethyl-2-methylpyrimidine + GTP → 4-Amino-2-methyl-5-phosphomethylpyrimidine + GDP + H+  (cytosol)
   Genes: WP_027394820.1

6. Phosphopantothenate-cysteine ligase (PPNCL), EC 6.3.2.5
   D-4'-Phosphopantothenate + CTP + L-Cysteine → N-((R)-4-Phosphopantothenoyl)-L-cysteine + CDP + H+ + Phosphate  (cytosol)
   Genes: WP_035085621.1